Pyridoxine 5'-phosphate biosynthesis in Hymenobacter jejuensis

Class: Cofactor biosynthesis. Proteins placed by automatic annotation (unreviewed entries).

Sub-pathway: pyridoxine 5'-phosphate from D-erythrose 4-phosphate
Step 5 of 5: pyridoxine 5'-phosphate synthase (EC 2.6.99.2). Genes: pdxJ (FHG12_06340, A0A5B7ZZ22)
  3-amino-2-oxopropyl phosphate + 1-deoxy-D-xylulose 5-phosphate = pyridoxine 5'-phosphate + phosphate + 2 H2O + H(+) [RHEA:15265]
